Thiamine diphosphate biosynthesis in Aeromicrobium flavum

Class: Cofactor biosynthesis. Proteins placed by automatic annotation (unreviewed entries).

Sub-pathway: 4-amino-2-methyl-5-diphosphomethylpyrimidine from 5-amino-1-(5-phospho-D-ribosyl)imidazole
Step 2 of 3: hydroxymethylpyrimidine kinase (EC 2.7.1.49); phosphooxymethylpyrimidine kinase (EC 2.7.4.7). Genes: theD (AFL01nite_26970, A0A512HYB3)
  4-amino-5-hydroxymethyl-2-methylpyrimidine + ATP = 4-amino-2-methyl-5-(phosphooxymethyl)pyrimidine + ADP + H(+) [RHEA:23096]
  4-amino-2-methyl-5-(phosphooxymethyl)pyrimidine + ATP = 4-amino-2-methyl-5-(diphosphooxymethyl)pyrimidine + ADP [RHEA:19893]

Sub-pathway: 4-methyl-5-(2-phosphoethyl)-thiazole from 5-(2-hydroxyethyl)-4-methylthiazole
Step 1 of 1: hydroxyethylthiazole kinase (EC 2.7.1.50). Genes: thiM (AFL01nite_26950, A0A512HY32)
  5-(2-hydroxyethyl)-4-methylthiazole + ATP = 4-methyl-5-(2-phosphooxyethyl)-thiazole + ADP + H(+) [RHEA:24212]

Sub-pathway: thiamine phosphate from 4-amino-2-methyl-5-diphosphomethylpyrimidine and 4-methyl-5-(2-phosphoethyl)-thiazole
Step 1 of 1: thiamine phosphate synthase (EC 2.5.1.3). Genes: thiE (AFL01nite_26960, A0A512HY34)
  2-(2-carboxy-4-methylthiazol-5-yl)ethyl phosphate + 4-amino-2-methyl-5-(diphosphooxymethyl)pyrimidine + 2 H(+) = thiamine phosphate + CO2 + diphosphate [RHEA:47848]
  4-methyl-5-(2-phosphooxyethyl)-thiazole + 4-amino-2-methyl-5-(diphosphooxymethyl)pyrimidine + H(+) = thiamine phosphate + diphosphate [RHEA:22328]
  2-[(2R,5Z)-2-carboxy-4-methylthiazol-5(2H)-ylidene]ethyl phosphate + 4-amino-2-methyl-5-(diphosphooxymethyl)pyrimidine + 2 H(+) = thiamine phosphate + CO2 + diphosphate [RHEA:47844]

Sub-pathway: thiamine diphosphate from thiamine phosphate
Step 1 of 1: thiamine-phosphate kinase (EC 2.7.4.16). Genes: thiL (AFL01nite_18260, A0A512HVM9)
  thiamine phosphate + ATP = thiamine diphosphate + ADP [RHEA:15913]
